Novobiocin biosynthesis - Geotalea daltonii
KEGG pathway geo00401
Organism: Geotalea daltonii (Prokaryotes > Bacteria > Thermodesulfobacteriota > Geotalea)
The steps and any description are KEGG's general ones. This genome's genes are matched to them by orthology.
Class: Metabolism > Biosynthesis of other secondary metabolites

Reactions
L-Tyrosine <=> 3-(4-Hydroxyphenyl)pyruvate. L-Tyrosine + 2-Oxoglutarate <=> 3-(4-Hydroxyphenyl)pyruvate + L-Glutamate (R00734, EC 2.6.1.1, 2.6.1.9). Catalysed by histidinol-phosphate aminotransferase: hisC (Geob_0416); aspartate aminotransferase: Geob_1822.
Prephenate => 3-(4-Hydroxyphenyl)pyruvate. Prephenate + NAD+ <=> 3-(4-Hydroxyphenyl)pyruvate + CO2 + NADH + H+ (R01728, EC 1.3.1.12). Catalysed by prephenate dehydrogenase: tyrA (Geob_2360).
